Organism: Trichinella nelsoni. Proteins placed by automatic annotation (unreviewed entries).

Member: molybdopterin molybdotransferase (EC 2.10.1.1); molybdopterin adenylyltransferase (EC 2.7.7.75). Genes: cin (T07_10271, A0A0V0S501)
  adenylyl-molybdopterin + molybdate = Mo-molybdopterin + AMP + H(+) [RHEA:35047]
  molybdopterin + ATP + H(+) = adenylyl-molybdopterin + diphosphate [RHEA:31331]
Member: cyclic pyranopterin monophosphate synthase (EC 4.6.1.17). Genes: Mocs1 (T07_8676, A0A0V0SCB0)
  (8S)-3',8-cyclo-7,8-dihydroguanosine 5'-triphosphate = cyclic pyranopterin phosphate + diphosphate [RHEA:49580]
Other members. Genes: T07_11433 (A0A0V0RU81)

Pathway: molybdopterin biosynthesis (cofactor biosynthesis) in Trichinella nelsoni.
